# One carbon pool by folate - Candidatus Liberibacter solanacearum
KEGG pathway lso00670
Organism: Candidatus Liberibacter solanacearum (Prokaryotes > Bacteria > Alphaproteobacteria > Liberibacter)
Derived from the reference map by orthology, which does not show that the pathway is active here.
Class: Metabolism > Metabolism of cofactors and vitamins

## C1-unit interconversion, prokaryotes (module M00140, partly present)
(1) Tetrahydrofolate <=> 5,10-Methylenetetrahydrofolate. 5,10-Methylenetetrahydrofolate + Glycine + H2O <=> Tetrahydrofolate + L-Serine (R00945, EC 2.1.2.1). Catalysed by glycine hydroxymethyltransferase: CKC_02395.
(2) 5,10-Methylenetetrahydrofolate <=> 5,10-Methenyltetrahydrofolate. 5,10-Methylenetetrahydrofolate + NADP+ <=> 5,10-Methenyltetrahydrofolate + NADPH (R01220, EC 1.5.1.5). Catalysed by methylenetetrahydrofolate dehydrogenase (NADP+) / methenyltetrahydrofolate cyclohydrolase: CKC_02745.
(3) 5,10-Methenyltetrahydrofolate <=> 10-Formyltetrahydrofolate. 5,10-Methenyltetrahydrofolate + H2O <=> 10-Formyltetrahydrofolate + H+ (R01655, EC 3.5.4.9). Catalysed by methylenetetrahydrofolate dehydrogenase (NADP+) / methenyltetrahydrofolate cyclohydrolase: CKC_02745.
(4) 10-Formyltetrahydrofolate <=> Tetrahydrofolate. Reaction R00943. No gene is listed for this step.

## Further reactions
- 5,10-Methylenetetrahydrofolate <=> Dihydrofolate. dUMP + 5,10-Methylenetetrahydrofolate <=> Dihydrofolate + dTMP (R02101, EC 2.1.1.45). Catalysed by thymidylate synthase: CKC_03770.
- Dihydrofolate <=> Tetrahydrofolate. Tetrahydrofolate + NAD+ <=> Dihydrofolate + NADH + H+ (R00936, EC 1.5.1.3). Catalysed by dihydrofolate reductase: CKC_03765.
- Dihydrofolate <=> Tetrahydrofolate. Tetrahydrofolate + NADP+ <=> Dihydrofolate + NADPH + H+ (R00939, EC 1.5.1.3). Catalysed by dihydrofolate reductase: CKC_03765.
- Folinic acid => 5,10-Methenyltetrahydrofolate. ATP + Folinic acid + H+ <=> ADP + Orthophosphate + 5,10-Methenyltetrahydrofolate (R02301, EC 6.3.3.2). Catalysed by 5-formyltetrahydrofolate cyclo-ligase: CKC_02040.
- 5,10-Methenyltetrahydrofolate => Tetrahydrofolate. 5'-Phosphoribosylglycinamide + 5,10-Methenyltetrahydrofolate + H2O <=> 5'-Phosphoribosyl-N-formylglycinamide + Tetrahydrofolate (R04326, EC 2.1.2.2). Catalysed by phosphoribosylglycinamide formyltransferase 1: CKC_00065.
- 10-Formyltetrahydrofolate => Tetrahydrofolate. 10-Formyltetrahydrofolate + H2O <=> Formate + Tetrahydrofolate (R00944, EC 3.5.1.10). Catalysed by formyltetrahydrofolate deformylase: CKC_04550.
- 10-Formyltetrahydrofolate => Tetrahydrofolate. L-Methionyl-tRNA + 10-Formyltetrahydrofolate <=> Tetrahydrofolate + N-Formylmethionyl-tRNA (R03940, EC 2.1.2.9). Catalysed by methionyl-tRNA formyltransferase: CKC_05565.
- 10-Formyltetrahydrofolate <=> Tetrahydrofolate. 10-Formyltetrahydrofolate + 5'-Phosphoribosylglycinamide <=> Tetrahydrofolate + 5'-Phosphoribosyl-N-formylglycinamide (R04325, EC 2.1.2.2). Catalysed by phosphoribosylglycinamide formyltransferase 1: CKC_00065.
- 10-Formyltetrahydrofolate <=> Tetrahydrofolate. 10-Formyltetrahydrofolate + 1-(5'-Phosphoribosyl)-5-amino-4-imidazolecarboxamide <=> Tetrahydrofolate + 1-(5'-Phosphoribosyl)-5-formamido-4-imidazolecarboxamide (R04560, EC 2.1.2.3). Catalysed by phosphoribosylaminoimidazolecarboxamide formyltransferase / IMP cyclohydrolase: CKC_02010.
- Folate => Tetrahydrofolate. Tetrahydrofolate + 2 NAD+ <=> Folate + 2 NADH + 2 H+ (R00937, EC 1.5.1.3). Catalysed by dihydrofolate reductase: CKC_03765.
- Folate => Tetrahydrofolate. Tetrahydrofolate + 2 NADP+ <=> Folate + 2 NADPH + 2 H+ (R00940, EC 1.5.1.3). Catalysed by dihydrofolate reductase: CKC_03765.
- Folate <=> Dihydrofolate. Dihydrofolate + NAD+ <=> Folate + NADH + H+ (R02235, EC 1.5.1.3). Catalysed by dihydrofolate reductase: CKC_03765.
- Folate <=> Dihydrofolate. Dihydrofolate + NADP+ <=> Folate + NADPH + H+ (R02236, EC 1.5.1.3). Catalysed by dihydrofolate reductase: CKC_03765.
